Pathway: Two-component system - Halophilic archaeon
KEGG pathway hah02020
Organism: Halophilic archaeon (Prokaryotes > Archaea > Methanobacteriota > unclassified Halobacteriales)
The steps and any description are KEGG's general ones. This genome's genes are matched to them by orthology.
Class: Environmental Information Processing > Signal transduction

Genes:
* Halar_1873: phosphate binding protein [K02040]
* Halar_3737: cytochrome oxidase assembly [K02259; EC 1.17.99.9]
* Halar_2053: peptidase S8 and S53 subtilisin kexin sedolisin [K20486; EC 3.4.21.-]
* Halar_0757: Citryl-CoA lyase [K01644; EC 4.1.3.34]
* Halar_3440: Citryl-CoA lyase [K01644; EC 4.1.3.34]
* Halar_1766: triphosphoribosyl-dephospho-CoA protein [K05966; EC 2.4.2.52]
* Halar_2601: major facilitator superfamily MFS_1 [K08177]
* Halar_2961: major facilitator superfamily MFS_1 [K08177]
* Halar_3184: glutamine synthetase, type I [K01915; EC 6.3.1.2]
* Halar_1165: Propanoyl-CoA C-acyltransferase [K00626; EC 2.3.1.9]
* Halar_3556: Propanoyl-CoA C-acyltransferase [K00626; EC 2.3.1.9]
* Halar_3616: Propanoyl-CoA C-acyltransferase [K00626; EC 2.3.1.9]
* Halar_2543: UDP-N-acetylglucosamine 2-epimerase [K01791; EC 5.1.3.14]
* Halar_2542: nucleotide sugar dehydrogenase [K02472; EC 1.1.1.336]
